Organism: Lactuca sativa
Source: MapMan bin assignment (PLAZA 5.0)

Methylated binding component SUVH1/3 (3):
Lsat_1_v5_gn_9_30061, Lsat_1_v5_gn_9_30101, Lsat_1_v5_gn_5_154240

Chaperone component DNAJ1/2 (5):
Lsat_1_v5_gn_7_83861, Lsat_1_v5_gn_6_106481, Lsat_1_v5_gn_9_75321, Lsat_1_v5_gn_7_83921, Lsat_1_v5_gn_2_70720

MapMan bin: Chromatin organisation > DNA methylation > RNA-directed DNA methylation (RdDM) pathway > downstream SUVH-DNAJ methylation reader complex
Identifier: 12.5.1.16
Parent bin: Chromatin organisation > DNA methylation > RNA-directed DNA methylation (RdDM) pathway
Child terms with annotated genes: Chromatin organisation > DNA methylation > RNA-directed DNA methylation (RdDM) pathway > downstream SUVH-DNAJ methylation reader complex > methylated DNA binding component SUVH1/3 (3); Chromatin organisation > DNA methylation > RNA-directed DNA methylation (RdDM) pathway > downstream SUVH-DNAJ methylation reader complex > chaperone component DNAJ1/2 (5)
